L-proline degradation into L-glutamate in Niastella caeni

Class: Amino-acid degradation. Proteins placed by automatic annotation (unreviewed entries).

Sub-pathway: L-glutamate from L-proline
Step 2 of 2: L-glutamate gamma-semialdehyde dehydrogenase (EC 1.2.1.88). Genes: pruA (FAM09_22715, A0A4S8HHY9)
  L-glutamate 5-semialdehyde + NAD(+) + H2O = L-glutamate + NADH + 2 H(+) [RHEA:30235]
